AMP biosynthesis via salvage pathway in Dellaglioa algida DSM 15638

Class: Purine metabolism. Proteins placed by automatic annotation (unreviewed entries).

Sub-pathway: AMP from ADP
Step 1 of 1: adenylate kinase (EC 2.7.4.3). Genes: adk (FC66_GL000361, A0A0R1HQ73)
  AMP + ATP = 2 ADP [RHEA:12973]

Sub-pathway: AMP from adenine
Step 1 of 1: adenine phosphoribosyltransferase (EC 2.4.2.7). Genes: apt (FC66_GL000871, A0A0R1HJ45)
  AMP + diphosphate = 5-phospho-alpha-D-ribose 1-diphosphate + adenine [RHEA:16609]
